Inositol phosphate metabolism - Methanobrevibacter intestini G0370_i3
KEGG pathway mine00562
Organism: Methanobrevibacter intestini G0370_i3
Genes are placed on KEGG's reference pathway by orthology. The organism may not use every step.
Only part of this genome's gene assignments is listed here.
Class: Metabolism > Carbohydrate metabolism

[Reactions]
* Glycerone phosphate => D-Glyceraldehyde 3-phosphate. D-Glyceraldehyde 3-phosphate <=> Glycerone phosphate (R01015, EC 5.3.1.1). Catalysed by triosephosphate isomerase (TIM): tpiA (ACMC9J_02895).
